# Streptomycin biosynthesis - Corynebacterium freiburgense
KEGG pathway cfg00521
Organism: Corynebacterium freiburgense (Prokaryotes > Bacteria > Actinomycetota > Corynebacterium)
Projected from a reference pathway through KEGG orthologs, so not all of it need apply to this organism.
Class: Metabolism > Biosynthesis of other secondary metabolites

Streptomycin is an aminocyclitol-aminoglycoside antibiotic produced by Streptomyces griseus. Streptomycin consists of aminocyclitol (streptidine), 6-deoxyhexose (streptose), and N-methyl-L-glucosamine moieties, which are formed by independent biosynthetic pathways. All of the moieties are derived from D-glucose. The streptidine moiety is synthesized via myo-inositol, which is then oxidized at C-1 and transaminated to give scyllo-inosamine. After phosphorylation, the compound is transamidinated by arginine. The same procedure is repeated at the C-3 position. The streptose moiety is made from D-glucose via a dTDP-glucose pathway. The exact biosynthetic route for the N-methyl-L-glucosamine moiety is unknown, though the biosynthetic gene cluster have been proposed.

## dTDP-L-Rha biosynthesis, Glc-1P => dTDP-L-Rha (module M00793, complete in this genome)
1. D-Glucose 1-phosphate => dTDP-glucose. dTTP + D-Glucose 1-phosphate <=> Diphosphate + dTDP-glucose (R02328, EC 2.7.7.24). Catalysed by glucose-1-phosphate thymidylyltransferase: rmlA (CFREI_01345).
2. dTDP-glucose => dTDP-4-oxo-6-deoxy-D-glucose. dTDP-glucose <=> dTDP-4-oxo-6-deoxy-D-glucose + H2O (R06513, EC 4.2.1.46). Catalysed by dTDP-glucose 4,6-dehydratase: rmlB (CFREI_01335).
3. dTDP-4-oxo-6-deoxy-D-glucose <=> dTDP-4-dehydro-beta-L-rhamnose (R06514, EC 5.1.3.13). Catalysed by dTDP-4-dehydrorhamnose 3,5-epimerase: rmlC (CFREI_01340).
4. dTDP-4-dehydro-beta-L-rhamnose => dTDP-L-rhamnose. dTDP-L-rhamnose + NADP+ <=> dTDP-4-dehydro-beta-L-rhamnose + NADPH + H+ (R02777, EC 1.1.1.133). Catalysed by dTDP-4-dehydrorhamnose reductase: rmlD (CFREI_02985).

## Further reactions
D-Glucose 1-phosphate <=> D-Glucose 6-phosphate (R08639, EC 5.4.2.2). Catalysed by phosphoglucomutase: pgm (CFREI_11385).
1D-myo-Inositol 3-phosphate => myo-Inositol. 1D-myo-Inositol 3-phosphate + H2O <=> myo-Inositol + Orthophosphate (R01187, EC 3.1.3.25). Catalysed by myo-inositol-1(or 4)-monophosphatase: suhB2 (CFREI_07900), impA (CFREI_09065).
D-Glucose => D-Glucose 6-phosphate. ATP + D-Glucose <=> ADP + D-Glucose 6-phosphate (R00299, EC 2.7.1.2). Catalysed by glucokinase: bglK (CFREI_08460), glkA (CFREI_09525).

## Modules complete in this genome
dTDP-L-Rha biosynthesis, Glc-1P => dTDP-L-Rha (M00793)
